Acarbose and validamycin biosynthesis - Massilia litorea
KEGG pathway mlir00525
Organism: Massilia litorea (Prokaryotes > Bacteria > Betaproteobacteria > Massilia)
The steps and any description are KEGG's general ones. This genome's genes are matched to them by orthology.
Class: Metabolism > Biosynthesis of other secondary metabolites

[Reactions]
D-Glucose 1-phosphate => dTDP-glucose. dTTP + D-Glucose 1-phosphate <=> Diphosphate + dTDP-glucose (R02328, EC 2.7.7.24). Catalysed by glucose-1-phosphate thymidylyltransferase: rfbA (LPB04_09135), rfbA (LPB04_09560).
dTDP-glucose => dTDP-4-oxo-6-deoxy-D-glucose. dTDP-glucose <=> dTDP-4-oxo-6-deoxy-D-glucose + H2O (R06513, EC 4.2.1.46). Catalysed by dTDP-glucose 4,6-dehydratase: rfbB (LPB04_09565), rfbB (LPB04_10890).

[Compounds on the reference map, across all species]
D-Glucose 1-phosphate; dTDP-glucose; dTDP-4-amino-4,6-dideoxy-D-glucose; Acarbose; dTDP-4-oxo-6-deoxy-D-glucose; Validamycin A; 2-epi-5-epi-Valiolone; 2-epi-5-epi-Valiolone 7-phosphate; 5-epi-Valiolone 7-phosphate; 5-epi-Valiolone; 2-Keto-5-epi-valiolone; Valienone; Valienone 7-phosphate; Salbostatin; Cetoniacytone A; Validoxylamine A; alpha-D-Sedoheptulopyranose 7-phosphate; Acarbose 7IV-phosphate; 5-epi-Valiolol 7-phosphate; 1-epi-Valienol 7-phosphate; 1,7-Diphospho-1-epi-valienol; NDP-1-epi-valienol 7-phosphate; dTDP-acarviose-7-phosphate; 1-epi-Valienol 1-phosphate; NDP-1-epi-valienol; Salbostatin 6'-phosphate; Validamine 7-phosphate; Validone 7-phosphate; Validoxylamine A 7'-phosphate; 2-Amino-5-epi-valiolone; 2-Aminovalienone; Cetoniacytone B; Validamycin B; Valienol 1-phosphate; GDP-valienol; Valienol 7-phosphate

[Related pathways]
Pentose phosphate pathway; Amino sugar and nucleotide sugar metabolism
